Organism: Paraurantiacibacter namhicola. Proteins placed by automatic annotation (unreviewed entries).

Member: molybdopterin synthase (EC 2.8.1.12). Genes: moaE (A6F65_01115, A0A1C7D807)
  2 [molybdopterin-synthase sulfur-carrier protein]-C-terminal-Gly-aminoethanethioate + cyclic pyranopterin phosphate + H2O = molybdopterin + 2 [molybdopterin-synthase sulfur-carrier protein]-C-terminal Gly-Gly + 2 H(+) [RHEA:26333]
Member: molybdopterin molybdotransferase (EC 2.10.1.1). Genes: moeA (A6F65_01778, A0A1C7D9T8)
  adenylyl-molybdopterin + molybdate = Mo-molybdopterin + AMP + H(+) [RHEA:35047]
Member: GTP 3',8-cyclase (EC 4.1.99.22). Genes: moaA (A6F65_01113, A0A1C7D7X6)
  GTP + AH2 + S-adenosyl-L-methionine = (8S)-3',8-cyclo-7,8-dihydroguanosine 5'-triphosphate + 5'-deoxyadenosine + L-methionine + A + H(+) [RHEA:49576]
Member: cyclic pyranopterin monophosphate synthase (EC 4.6.1.17). Genes: moaC (A6F65_01777, A0A1C7D9M7)
  (8S)-3',8-cyclo-7,8-dihydroguanosine 5'-triphosphate = cyclic pyranopterin phosphate + diphosphate [RHEA:49580]
Other members. Genes: moaB (A6F65_01860, A0A1C7D9Q2)

Pathway: molybdopterin biosynthesis (cofactor biosynthesis) in Paraurantiacibacter namhicola.
